Glyoxylate and dicarboxylate metabolism - Vitis vinifera (wine grape)
KEGG pathway vvi00630
Organism: Vitis vinifera (wine grape) (Eukaryotes > Plants > Eudicots > Grape family)
The steps and any description are KEGG's general ones. This genome's genes are matched to them by orthology.
Class: Metabolism > Carbohydrate metabolism

Photorespiration (module M00532, complete in this genome)
1. D-Ribulose 1,5-bisphosphate => 2-Phosphoglycolate + 3-Phospho-D-glycerate. D-Ribulose 1,5-bisphosphate + Oxygen <=> 3-Phospho-D-glycerate + 2-Phosphoglycolate (R03140, EC 4.1.1.39). Catalysed by ribulose-bisphosphate carboxylase large chain: 132254427, rbcL (4025045), rbcL (7498516); ribulose-bisphosphate carboxylase small chain: 100256536, 100267942.
2. 2-Phosphoglycolate => Glycolate. 2-Phosphoglycolate + H2O <=> Glycolate + Orthophosphate (R01334, EC 3.1.3.18). Catalysed by phosphoglycolate phosphatase: 100243036, 100248028.
3. Glycolate + Oxygen <=> Glyoxylate + Hydrogen peroxide (R00475, EC 1.1.3.15). Catalysed by (S)-2-hydroxy-acid oxidase: 100232932, 100244701, 100248111, 100253231.
4. Hydrogen peroxide => Oxygen. 2 Hydrogen peroxide <=> Oxygen + 2 H2O (R00009, EC 1.11.1.6). Catalysed by catalase: GCAT (100232861), 100244516.
5. From the product of step 3: Glyoxylate + L-Glutamate => 2-Oxoglutarate + Glycine. Glycine + 2-Oxoglutarate <=> Glyoxylate + L-Glutamate (R00372, EC 2.6.1.4, 2.6.1.44). Catalysed by alanine-glyoxylate transaminase / (R)-3-amino-2-methylpropionate-pyruvate transaminase: 100243935, 100251671, 100258727; alanine-glyoxylate transaminase / serine-glyoxylate transaminase / serine-pyruvate transaminase: 100261927; glutamate--glyoxylate aminotransferase: 100261274.
- Alternative to step 5: Glyoxylate => Glycine. L-Alanine + Glyoxylate <=> Pyruvate + Glycine (R00369, EC 2.6.1.44). Catalysed by alanine-glyoxylate transaminase / (R)-3-amino-2-methylpropionate-pyruvate transaminase: 100243935, 100251671, 100258727; alanine-glyoxylate transaminase / serine-glyoxylate transaminase / serine-pyruvate transaminase: 100261927; glutamate--glyoxylate aminotransferase: 100261274.
6. Glycine => L-Serine. 5,10-Methylenetetrahydrofolate + Glycine + H2O <=> Tetrahydrofolate + L-Serine (R00945, EC 2.1.2.1). Catalysed by glycine hydroxymethyltransferase: 100241225, 100243424, 100245411, 100248779, 100250728, 100261289, 100267713.
7. L-Serine + Glyoxylate <=> Hydroxypyruvate + Glycine (R00588, EC 2.6.1.45). Catalysed by alanine-glyoxylate transaminase / serine-glyoxylate transaminase / serine-pyruvate transaminase: 100261927.
8. Hydroxypyruvate => D-Glycerate. D-Glycerate + NAD+ <=> Hydroxypyruvate + NADH + H+ (R01388, EC 1.1.1.29, 1.1.1.81). Catalysed by glycerate dehydrogenase: 100262344; glyoxylate/hydroxypyruvate reductase: 100246348, 100247964, 100253090, 100262633. Alternatively: D-Glycerate + NADP+ <=> Hydroxypyruvate + NADPH + H+ (R01392, EC 1.1.1.79, 1.1.1.81). Catalysed by glyoxylate/hydroxypyruvate reductase: 100246348, 100247964, 100253090, 100262633; glyoxylate/succinic semialdehyde reductase: 100241231, 100246579.
9. D-Glycerate => 3-Phospho-D-glycerate. ATP + D-Glycerate <=> ADP + 3-Phospho-D-glycerate (R01514, EC 2.7.1.31). Catalysed by D-glycerate 3-kinase: 100253144.
10. From the product of step 7: Glycine => Ammonia. Glycine + Tetrahydrofolate + NAD+ <=> 5,10-Methylenetetrahydrofolate + Ammonia + CO2 + NADH + H+ (R01221, EC 1.4.1.27). Catalysed by glycine cleavage system P protein (glycine dehydrogenase): 100266170, 100266280; dihydrolipoyl dehydrogenase: 100246037, 100246616, 100251123; glycine cleavage system T protein (aminomethyltransferase): 100250401; glycine cleavage system H protein: 100252595, 100259229, 100265691.

Glyoxylate cycle (module M00012, complete in this genome)
1. Acetyl-CoA + Oxaloacetate <=> Citrate. Citrate + CoA <=> Acetyl-CoA + H2O + Oxaloacetate (R00351, EC 2.3.3.1). Catalysed by citrate synthase: 100255795, 100261432.
2. Citrate <=> cis-Aconitate. Citrate <=> cis-Aconitate + H2O (R01325, EC 4.2.1.3). Catalysed by aconitate hydratase: 100242027, 100253811, 100256776.
3. cis-Aconitate <=> Isocitrate. Isocitrate <=> cis-Aconitate + H2O (R01900, EC 4.2.1.3). Catalysed by aconitate hydratase: 100242027, 100253811, 100256776.
4. Isocitrate => Glyoxylate. Isocitrate <=> Succinate + Glyoxylate (R00479, EC 4.1.3.1). Catalysed by isocitrate/methylisocitrate lyase: 100248231.
5. Acetyl-CoA + Glyoxylate <=> (S)-Malate. (S)-Malate + CoA <=> Acetyl-CoA + H2O + Glyoxylate (R00472, EC 2.3.3.9). Catalysed by malate synthase: 100261216.
6. (S)-Malate <=> Oxaloacetate. (S)-Malate + NAD+ <=> Oxaloacetate + NADH + H+ (R00342, EC 1.1.1.37). Catalysed by malate dehydrogenase: 100248145, 100253273, 100256452; malate dehydrogenase: MDH (100232859), 100232924, 100247511, 100253724, 100260994, 100265585.

Further reactions
- Acetyl-CoA => Acetoacetyl-CoA. 2 Acetyl-CoA <=> CoA + Acetoacetyl-CoA (R00238, EC 2.3.1.9). Catalysed by acetyl-CoA C-acetyltransferase: 100240809, 100855181.
- Formate <=> CO2. Formate + NAD+ <=> H+ + CO2 + NADH (R00519, EC 1.17.1.9). Catalysed by formate dehydrogenase: 100261093.
- Oxalate => Oxalyl-CoA. ATP + Oxalate + CoA <=> AMP + Diphosphate + Oxalyl-CoA (R01558, EC 6.2.1.8). Catalysed by oxalate---CoA ligase: 100253117, 100256632.
- Glycolate <=> Glyoxylate. Glycolate + NADP+ <=> Glyoxylate + NADPH + H+ (R00465, EC 1.1.1.79). Catalysed by glyoxylate/hydroxypyruvate reductase: 100246348, 100247964, 100253090, 100262633; glyoxylate/succinic semialdehyde reductase: 100241231, 100246579.
- Glycolate <=> Glyoxylate. Glycolate + NAD+ <=> Glyoxylate + NADH + H+ (R00717, EC 1.1.1.29). Catalysed by glycerate dehydrogenase: 100262344.
- L-Glutamate => L-Glutamine. ATP + L-Glutamate + Ammonia <=> ADP + Orthophosphate + L-Glutamine (R00253, EC 6.3.1.2). Catalysed by glutamine synthetase: 100242605, GS1 (100246404), 100249247, 100261413, GS (100266191).
- L-Glutamine + 2-Oxoglutarate => L-Glutamate. 2 L-Glutamate + 2 Oxidized ferredoxin <=> L-Glutamine + 2-Oxoglutarate + 2 Reduced ferredoxin + 2 H+ (R00021, EC 1.4.7.1). Catalysed by glutamate synthase (ferredoxin): 100233082.
- Acetate => Acetyl-CoA. ATP + Acetate + CoA <=> AMP + Diphosphate + Acetyl-CoA (R00235, EC 6.2.1.1). Catalysed by acetyl-CoA synthetase: 100263518; acetate/butyrate---CoA ligase: 100244843, 100267152.
- N-Formylderivatives => Formate. Formamide + H2O <=> Formate + Ammonia (R00524, EC 3.5.1.49). Catalysed by formamidase: 100245575, 100250701, 100255878.
- N-Formylderivatives => Formate. 10-Formyltetrahydrofolate + H2O <=> Formate + Tetrahydrofolate (R00944, EC 3.5.1.10). Catalysed by formyltetrahydrofolate deformylase: 100852627.

Modules complete in this genome
- Glyoxylate cycle (M00012)
- Glycine cleavage system (M00621)
- Photorespiration (M00532)
